Organism: Achromobacter pulmonis. Proteins placed by automatic annotation (unreviewed entries).

Member: apolipoprotein N-acyltransferase (EC 2.3.1.269). Genes: lnt (C1I89_19150, A0A2N8KET1), lnt (C1I89_16175, A0A2N8KGK1), lnt (LMG26788_04480, A0A6S7EBH1)
  N-terminal S-1,2-diacyl-sn-glyceryl-L-cysteinyl-[lipoprotein] + a glycerophospholipid = N-acyl-S-1,2-diacyl-sn-glyceryl-L-cysteinyl-[lipoprotein] + a 2-acyl-sn-glycero-3-phospholipid + H(+) [RHEA:48228]

Pathway: lipoprotein biosynthesis (N-acyl transfer) (protein modification) in Achromobacter pulmonis.
